Propanoate metabolism - Streptomyces globisporus
KEGG pathway sgb00640
Organism: Streptomyces globisporus (Prokaryotes > Bacteria > Actinomycetota > Streptomyces)
Genes are placed on KEGG's reference pathway by orthology. The organism may not use every step.
Class: Metabolism > Carbohydrate metabolism

[Propanoyl-CoA metabolism, propanoyl-CoA => succinyl-CoA (module M00741, complete in this genome)]
1) Propanoyl-CoA => (S)-Methylmalonyl-CoA. ATP + Propanoyl-CoA + HCO3- <=> ADP + Orthophosphate + (S)-Methylmalonyl-CoA (R01859, EC 6.4.1.3). Catalysed by acetyl-CoA/propionyl-CoA/long-chain acyl-CoA carboxylase, biotin carboxylase, biotin carboxyl carrier protein: WQO_22460; propionyl-CoA/long-chain acyl-CoA carboxylase carboxyl transferase subunit: WQO_22480; acyl-CoA carboxylase epsilon subunit: WQO_22475.
2) (S)-Methylmalonyl-CoA <=> (R)-Methylmalonyl-CoA. (R)-Methylmalonyl-CoA <=> (S)-Methylmalonyl-CoA (R02765, EC 5.1.99.1). Catalysed by methylmalonyl-CoA/ethylmalonyl-CoA epimerase: WQO_24810.
3) (R)-Methylmalonyl-CoA <=> Succinyl-CoA (R00833, EC 5.4.99.2). Catalysed by methylmalonyl-CoA mutase: WQO_01290, WQO_01295.

[Further reactions]
* Propanoyl-CoA <=> Propenoyl-CoA. Propanoyl-CoA + Oxygen <=> Propenoyl-CoA + Hydrogen peroxide (R12356, EC 1.3.3.6). Catalysed by acyl-CoA oxidase: WQO_01910, WQO_03000.
* Propenoyl-CoA <=> 3-Hydroxypropionyl-CoA. 3-Hydroxypropionyl-CoA <=> Propenoyl-CoA + H2O (R03045, EC 4.2.1.17). Catalysed by enoyl-CoA hydratase: WQO_25090, WQO_29220; 3-hydroxyacyl-CoA dehydrogenase / enoyl-CoA hydratase / 3-hydroxybutyryl-CoA epimerase: WQO_30610.
* 3-Oxopropanoate => Acetyl-CoA. 3-Oxopropanoate + CoA + NAD+ <=> Acetyl-CoA + CO2 + NADH + H+ (R00705, EC 1.2.1.18, 1.2.1.27). Catalysed by malonate-semialdehyde dehydrogenase (acetylating) / methylmalonate-semialdehyde dehydrogenase: WQO_11330, WQO_29240.
* 3-Oxopropanoate => Acetyl-CoA. 3-Oxopropanoate + CoA + NADP+ <=> Acetyl-CoA + CO2 + NADPH + H+ (R00706, EC 1.2.1.18). Catalysed by malonate-semialdehyde dehydrogenase (acetylating) / methylmalonate-semialdehyde dehydrogenase: WQO_11330, WQO_29240.
* (Z)-But-2-ene-1,2,3-tricarboxylate <=> (2S,3R)-3-Hydroxybutane-1,2,3-tricarboxylate. (2S,3R)-3-Hydroxybutane-1,2,3-tricarboxylate <=> (Z)-But-2-ene-1,2,3-tricarboxylate + H2O (R04425, EC 4.2.1.99). Catalysed by aconitate hydratase A / 2-methylisocitrate dehydratase: acnA (WQO_27765).
* (2S,3R)-3-Hydroxybutane-1,2,3-tricarboxylate <=> Succinate. (2S,3R)-3-Hydroxybutane-1,2,3-tricarboxylate <=> Pyruvate + Succinate (R00409, EC 4.1.3.30). Catalysed by isocitrate/methylisocitrate lyase: WQO_01395.
* Propanoyl-CoA <=> Propionyladenylate. Propionyladenylate + CoA <=> AMP + Propanoyl-CoA (R00926, EC 6.2.1.1). Catalysed by acetyl-CoA synthetase: WQO_00135, WQO_19255, WQO_28615.
* Propionyladenylate <=> Propanoate. ATP + Propanoate <=> Diphosphate + Propionyladenylate (R01354, EC 6.2.1.1). Catalysed by acetyl-CoA synthetase: WQO_00135, WQO_19255, WQO_28615.
* Propanoate <=> Propanoyl-CoA. ATP + Propanoate + CoA <=> ADP + Orthophosphate + Propanoyl-CoA (R00920, EC 6.2.1.13). Catalysed by acetate---CoA ligase (ADP-forming): WQO_20535.
* Propanoyl phosphate <=> Propanoyl-CoA. Propanoyl-CoA + Orthophosphate <=> Propanoyl phosphate + CoA (R00921, EC 2.3.1.8). Catalysed by phosphate acetyltransferase: WQO_24950.
* Thiamin diphosphate + 2-Oxobutanoate => 2-(alpha-Hydroxypropyl)thiamine diphosphate. 2-Oxobutanoate + Thiamin diphosphate <=> 2-(alpha-Hydroxypropyl)thiamine diphosphate + CO2 (R10996, EC 1.2.4.4). Catalysed by 2-oxoisovalerate dehydrogenase E1 component subunit alpha: WQO_16895, WQO_16970; 2-oxoisovalerate dehydrogenase E1 component subunit beta: WQO_16890, WQO_16965.
* 2-(alpha-Hydroxypropyl)thiamine diphosphate + Enzyme N6-(lipoyl)lysine <=> Enzyme N6-(S-propyldihydrolipoyl)lysine + Thiamin diphosphate (R10997, EC 1.2.4.4). Catalysed by 2-oxoisovalerate dehydrogenase E1 component subunit alpha: WQO_16895, WQO_16970; 2-oxoisovalerate dehydrogenase E1 component subunit beta: WQO_16890, WQO_16965.
* Enzyme N6-(S-propyldihydrolipoyl)lysine => Enzyme N6-(dihydrolipoyl)lysine + Propanoyl-CoA. Propanoyl-CoA + Enzyme N6-(dihydrolipoyl)lysine <=> CoA + Enzyme N6-(S-propyldihydrolipoyl)lysine (R10998, EC 2.3.1.168). Catalysed by 2-oxoisovalerate dehydrogenase E2 component (dihydrolipoyl transacylase): WQO_16885, WQO_16960.
* Enzyme N6-(dihydrolipoyl)lysine => Enzyme N6-(lipoyl)lysine. Enzyme N6-(dihydrolipoyl)lysine + NAD+ <=> Enzyme N6-(lipoyl)lysine + NADH + H+ (R07618, EC 1.8.1.4). Catalysed by dihydrolipoyl dehydrogenase: WQO_08670.
* Propanoate <=> Propanoyl phosphate. ATP + Propanoate <=> ADP + Propanoyl phosphate (R01353, EC 2.7.2.1). Catalysed by acetate kinase: WQO_24945, WQO_32795.
* beta-Alanine <=> 3-Oxopropanoate. beta-Alanine + 2-Oxoglutarate <=> 3-Oxopropanoate + L-Glutamate (R00908, EC 2.6.1.19). Catalysed by 4-aminobutyrate aminotransferase: WQO_29135; 4-aminobutyrate aminotransferase / (S)-3-amino-2-methylpropionate transaminase / 5-aminovalerate transaminase: WQO_26365.
* Acetyl-CoA => Malonyl-CoA. ATP + Acetyl-CoA + HCO3- <=> ADP + Orthophosphate + Malonyl-CoA (R00742, EC 6.4.1.2). Catalysed by acetyl-CoA/propionyl-CoA/long-chain acyl-CoA carboxylase, biotin carboxylase, biotin carboxyl carrier protein: WQO_22460.
* (S)-Methylmalonate semialdehyde => Propanoyl-CoA. (S)-Methylmalonate semialdehyde + CoA + NAD+ <=> Propanoyl-CoA + CO2 + NADH + H+ (R00935, EC 1.2.1.27). Catalysed by malonate-semialdehyde dehydrogenase (acetylating) / methylmalonate-semialdehyde dehydrogenase: WQO_11330, WQO_29240.
* Succinate <=> Succinyl-CoA. ATP + Succinate + CoA <=> ADP + Orthophosphate + Succinyl-CoA (R00405, EC 6.2.1.5). Catalysed by succinyl-CoA synthetase alpha subunit: WQO_21965; succinyl-CoA synthetase beta subunit: WQO_21960.

[Compounds on the reference map, across all species]
Acetyl-CoA; Oxaloacetate; Succinate; Thiamin diphosphate; Malonyl-CoA; Succinyl-CoA; beta-Alanine; Propanoyl-CoA; 2-Oxobutanoate; Glycerone phosphate; Propanoate; (S)-Lactate; 3-Oxopropanoate; (S)-Lactaldehyde; Propanal; Acrylic acid; Methylglyoxal; Propane-1,2-diol; (S)-Methylmalonyl-CoA; Propynoate; Lactoyl-CoA; Propenoyl-CoA; 3-Hydroxypropanoate; (R)-Methylmalonyl-CoA; Methylmalonate; 2-Methylcitrate; beta-Alanyl-CoA; Propanoyl phosphate; (Z)-But-2-ene-1,2,3-tricarboxylate; (2S,3R)-3-Hydroxybutane-1,2,3-tricarboxylate; Hydroxyacetone; 3-Hydroxypropionyl-CoA; Propane-1-ol; Propionyladenylate; 2-Hydroxybutanoic acid; 3-Oxopropionyl-CoA; (S)-Methylmalonate semialdehyde; Enzyme N6-(lipoyl)lysine; Enzyme N6-(dihydrolipoyl)lysine; 2-(alpha-Hydroxypropyl)thiamine diphosphate; Enzyme N6-(S-propyldihydrolipoyl)lysine; 2-Methyl-trans-aconitate

[Modules complete in this genome]
* Propanoyl-CoA metabolism, propanoyl-CoA => succinyl-CoA (M00741)

[Related pathways]
* Glycolysis / Gluconeogenesis; Citrate cycle (TCA cycle); Glycine, serine and threonine metabolism; Cysteine and methionine metabolism; Valine, leucine and isoleucine degradation; beta-Alanine metabolism; Pyruvate metabolism; C5-Branched dibasic acid metabolism; Pantothenate and CoA biosynthesis
